A KEGG organism pathway
Organism: Anabaena sp. WA102 (Prokaryotes > Bacteria > Cyanobacteriota > Anabaena)
Projected from a reference pathway through KEGG orthologs, so not all of it need apply to this organism.

Reaction sequence 1:
1) L-Serine => O-Acetyl-L-serine. L-Serine + Acetyl-CoA <=> O-Acetyl-L-serine + CoA (R00586, EC 2.3.1.30). Catalysed by serine O-acetyltransferase: AA650_19210, AA650_03835.
2) O-Acetyl-L-serine + Hydrogen sulfide => L-Cysteine. O-Acetyl-L-serine + Hydrogen sulfide <=> L-Cysteine + Acetate (R00897, EC 2.5.1.47). Catalysed by cysteine synthase: AA650_00245, AA650_01710, AA650_19115.

Reaction sequence 2 (genes listed for only part of it):
1) Sulfate <=> Adenylyl sulfate. ATP + Sulfate <=> Diphosphate + Adenylyl sulfate (R00529, EC 2.7.7.4). Catalysed by sulfate adenylyltransferase: sat (AA650_21035).
2) Adenylyl sulfate => 3'-Phosphoadenylyl sulfate. Reaction R00509. No gene is listed for this step.
3) 3'-Phosphoadenylyl sulfate => Sulfite. Thioredoxin + 3'-Phosphoadenylyl sulfate <=> Thioredoxin disulfide + Sulfite + Adenosine 3',5'-bisphosphate (R02021, EC 1.8.4.8). Catalysed by phosphoadenosine phosphosulfate reductase: AA650_00935.
4) Sulfite <=> Hydrogen sulfide. Hydrogen sulfide + 6 Oxidized ferredoxin + 3 H2O <=> Sulfite + 6 Reduced ferredoxin + 6 H+ (R00859, EC 1.8.7.1). Catalysed by sulfite reductase (ferredoxin): AA650_08670.

Further reactions:
* Sulfate <=> Adenylyl sulfate. ADP + Sulfate <=> Orthophosphate + Adenylyl sulfate (R00530, EC 2.7.7.5). Catalysed by sulfate adenylyltransferase (ADP) / ATP adenylyltransferase: AA650_08070.
* 3'-Phosphoadenylyl sulfate => Adenylyl sulfate. 3'-Phosphoadenylyl sulfate + H2O <=> Adenylyl sulfate + Orthophosphate (R00508, EC 3.1.3.7). Catalysed by 3'(2'), 5'-bisphosphate nucleotidase: AA650_07625.
* Thiosulfate => Sulfite. Thiosulfate + Cyanide ion <=> Sulfite + Thiocyanate (R01931, EC 2.8.1.1). Catalysed by thiosulfate/3-mercaptopyruvate sulfurtransferase: AA650_11935.
* L-Homoserine => O-Succinyl-L-homoserine. Succinyl-CoA + L-Homoserine <=> CoA + O-Succinyl-L-homoserine (R01777, EC 2.3.1.46). Catalysed by homoserine O-acetyltransferase/O-succinyltransferase: AA650_18920.
* Alkanesulfonate => Sulfite. Alkanesulfonate + Reduced FMN + Oxygen <=> Aldehyde + FMN + Sulfite + H2O (R07210, EC 1.14.14.5). Catalysed by FMN reductase: AA650_19070; alkanesulfonate monooxygenase: AA650_19065.
* Methanesulfonic acid => Sulfite. Methanesulfonic acid + Reduced FMN + Oxygen <=> FMN + Sulfite + H2O + Formaldehyde (R10206, EC 1.14.14.34, 1.14.14.5). Catalysed by FMN reductase: AA650_19070; alkanesulfonate monooxygenase: AA650_19065.

Other genes on the map:
* AA650_07380: sulfate-binding protein [K23163]
* AA650_07385: sulfate-binding protein [K23163]
* AA650_07390: sulfate transporter [K02046]
* AA650_07395: sulfate transport system permease CysW [K02047]
* AA650_08840: sulfate ABC transporter ATP-binding protein [K02045; EC 7.3.2.3]
* AA650_18935: sulfonate ABC transporter substrate-binding protein [K15553]
* AA650_18950: ABC transporter substrate-binding protein [K15553]
* AA650_19055: ABC transporter substrate-binding protein [K15553]
* ssuC (AA650_19060): alkanesulfonate transporter permease subunit [K15554]
* ssuB (AA650_19040): aliphatic sulfonates transport ATP-binding subunit [K15555; EC 7.6.2.14]

The pathway described above: Sulfur metabolism - Anabaena sp. WA102
KEGG pathway awa00920
Class: Metabolism > Energy metabolism

Sulfur is an essential element for life and the metabolism of organic sulfur compounds plays an important role in the global sulfur cycle. Sulfur occurs in various oxidation states ranging from +6 in sulfate to -2 in sulfide (H2S). Sulfate reduction can occur in both an energy consuming assimilatory pathway and an energy producing dissimilatory pathway. The assimilatory pathway, which is found in a wide range of organisms, produces reduced sulfur compounds for the biosynthesis of S-containing amino acids and does not lead to direct excretion of sulfide. In the dissimilatory pathway, which is restricted to obligatory anaerobic bacterial and archaeal lineages, sulfate (or sulfur) is the terminal electron acceptor of the respiratory chain producing large quantities of inorganic sulfide. Both pathways start from the activation of sulfate by reaction with ATP to form adenylyl sulfate (APS). In the assimilatory pathway APS is converted to 3'-phosphoadenylyl sulfate (PAPS) and then reduced to sulfite, and sulfite is further reduced to sulfide by the assimilatory sulfite reductase. In the dissimilatory pathway APS is directly reduced to sulfite, and sulfite is further reduced to sulfide by the dissimilatory sulfite reductase. The capacity for oxidation of sulfur is quite widespread among bacteria and archaea, comprising phototrophs and chemolithoautotrophs. The SOX (sulfur-oxidation) system is a well-known sulfur oxidation pathway and is found in both photosynthetic and non-photosynthetic sulfur-oxidizing bacteria. Green sulfur bacteria and purple sulfur bacteria carry out anoxygenic photosynthesis with reduced sulfur compounds such as sulfide and elemental sulfur, as well as thiosulfate (in some species with the SOX system), as the electron donor for photoautotrophic growth. In some chemolithoautotrophic sulfur oxidizers (such as Thiobacillus denitrificans), it has been suggested that dissimilatory sulfur reduction enzymes operate in the reverse direction, forming a sulfur oxidation pathway from sulfite to APS and then to sulfate.

Modules complete in this genome:
* Cysteine biosynthesis, serine => cysteine (M00021)
